MapMan bin: Cellular respiration > glycolysis > methylglyoxal degradation > glutathione-independent glyoxalase (GLY-III)
Species: Secale cereale
Database: MapMan bin assignment (PLAZA 5.0)
Identifier: 2.1.2.3
Parent bin: Cellular respiration > glycolysis > methylglyoxal degradation

Genes assigned to this bin (2):
- GWHGASIY011825
- GWHGASIY011829
